# Mismatch repair - Marinobacterium aestuarii
KEGG pathway mars03430
Organism: Marinobacterium aestuarii (Prokaryotes > Bacteria > other Gammaproteobacteria > Marinobacterium)
Projected from a reference pathway through KEGG orthologs, so not all of it need apply to this organism.
Class: Genetic Information Processing > Replication and repair

DNA mismatch repair (MMR) is a highly conserved biological pathway that plays a key role in maintaining genomic stability. MMR corrects DNA mismatches generated during DNA replication, thereby preventing mutations from becoming permanent in dividing cells. MMR also suppresses homologous recombination and was recently shown to play a role in DNA damage signaling. Defects in MMR are associated with genome-wide instability, predisposition to certain types of cancer including HNPCC, resistance to certain chemotherapeutic agents, and abnormalities in meiosis and sterility in mammalian systems. The Escherichia coli MMR pathway has been extensively studied and is well characterized. In E. coli, the mismatch-activated MutS-MutL-ATP complex licenses MutH to incise the nearest unmethylated GATC sequence. UvrD and an exonuclease generate a gap. This gap is filled by pol III and DNA ligase. The GATC sites are then methylated by Dam. Several human MMR proteins have been identified based on their homology to E. coli MMR proteins. These include human homologs of MutS and MutL. Although E. coli MutS and MutL proteins are homodimers, human MutS and MutL homologs are heterodimers. The role of hemimethylated dGATC sites as a signal for strand discrimination is not conserved from E. coli to human. Human MMR is presumed to be nick-directed in vivo, and is thought to discriminate daughter and template strands using a strand-specific nick.

Genes:
  A8C75_03025: DNA mismatch repair protein MutS [K03555]
  A8C75_17495: DNA mismatch repair protein MutL [K03572]
  A8C75_22410: DNA helicase II [K03657; EC 5.6.2.4]
  A8C75_05405: exodeoxyribonuclease I [K01141; EC 3.1.11.1]
  A8C75_04915: exodeoxyribonuclease VII large subunit [K03601; EC 3.1.11.6]
  A8C75_02130: exodeoxyribonuclease VII small subunit [K03602; EC 3.1.11.6]
  A8C75_02520: single-stranded-DNA-specific exonuclease RecJ [K07462; EC 3.1.-.-]
  A8C75_21265: single-stranded DNA-binding protein [K03111]
  A8C75_02960: DNA polymerase III subunit alpha [K02337; EC 2.7.7.7]
  A8C75_00010: DNA polymerase III subunit beta [K02338; EC 2.7.7.7]
  A8C75_08150: DNA polymerase III subunit gamma/tau [K02343; EC 2.7.7.7]
  A8C75_02680: DNA polymerase III subunit delta [K02340; EC 2.7.7.7]
  A8C75_09370: DNA polymerase III subunit delta' [K02341; EC 2.7.7.7]
  A8C75_18785: DNA polymerase III subunit epsilon [K02342; EC 2.7.7.7]
  A8C75_07945: DNA polymerase III subunit epsilon [K02342; EC 2.7.7.7]
  A8C75_04145: DNA polymerase III subunit epsilon [K02342; EC 2.7.7.7]
  A8C75_11820: DNA polymerase III subunit epsilon [K02342; EC 2.7.7.7]
  A8C75_17950: DNA polymerase III subunit chi [K02339; EC 2.7.7.7]
  A8C75_04320: DNA ligase (NAD(+)) LigA [K01972; EC 6.5.1.2]
